Menaquinone biosynthesis in Marinilactibacillus 15R

Genome GCF_001895285.1 (Bacilli); 5 of 12 orthologous groups present.

- MenH, 2-succinyl-6-hydroxy-2,4-cyclohexadiene-1-carboxylate synthase (COG0596; EC 4.2.99.20): BKP56_RS02635 (WP_072693592.1, 287 aa), BKP56_RS06635 (WP_072694361.1, 311 aa), BKP56_RS09805 (WP_072694903.1, 92 aa), BKP56_RS09810 (WP_072694904.1, 151 aa), BKP56_RS13310 (WP_072695773.1, 225 aa)
- FadM, 1,4-dihydroxy-2-naphthoyl-CoA hydrolase (COG0824; EC 3.1.2.28): BKP56_RS00920 (WP_232226911.1, 138 aa)
- MenA, 1,4-dihydroxy-2-naphthoate polyprenyltransferase (COG1575; EC 2.5.1.74): BKP56_RS00680 (WP_072693271.1, 313 aa), BKP56_RS05670 (WP_072694198.1, 316 aa)
- Add, 6-amino-6-deoxyfutalosine deaminase (COG1816; EC 3.5.4.40): BKP56_RS01600 (WP_072693431.1, 332 aa)
- MtnN, Futalosine hydrolase (COG0775; EC 3.2.2.26): BKP56_RS07890 (WP_072694555.1, 229 aa)
Not found in this genome: MenF (COG1169), MenD (COG1165), MenC (COG1441), MenE/FadK (COG0318), MenB (COG0447), MqnA (COG1427), MqnD (COG2107)
